# RNA polymerase - Natranaerofaba carboxydovora
KEGG pathway ncd03020
Organism: Natranaerofaba carboxydovora (Prokaryotes > Bacteria > Clostridia > Natranaerofaba)
The steps and any description are KEGG's general ones. This genome's genes are matched to them by orthology.
Class: Genetic Information Processing > Transcription

Genes:
rpoB (ACONDI_03013): DNA-directed RNA polymerase subunit beta [K03043; EC 2.7.7.6]
rpoC (ACONDI_03014): DNA-directed RNA polymerase subunit beta' [K03046; EC 2.7.7.6]
rpoA (ACONDI_03048): DNA-directed RNA polymerase subunit alpha [K03040; EC 2.7.7.6]
rpoZ (ACONDI_00846): DNA-directed RNA polymerase subunit omega [K03060; EC 2.7.7.6]
